Protein biosynthesis > cytosolic ribosome > large subunit (LSU) > LSU proteome component > RPL11 component
Ostreococcus lucimarinus, MapMan bin assignment (Mercator4 X4, Ensembl Plants 39)

Identifier: 17.1.1.1.11
Parent bin: Protein biosynthesis > cytosolic ribosome > large subunit (LSU) > LSU proteome component

Genes assigned to this bin (1):
- RPL11 (Ribosomal protein L11, component of cytosolic 80S ribosome and 60S large subunit)
